Pathway: SNARE interactions in vesicular transport - Capricornis sumatraensis (Sumatran serow)
KEGG pathway csum04130
Organism: Capricornis sumatraensis (Sumatran serow) (Eukaryotes > Animals > Mammals > Artiodactyla)
The steps and any description are KEGG's general ones. This genome's genes are matched to them by orthology.
Class: Genetic Information Processing > Folding, sorting and degradation

Interactions and regulation (reference wiring, genes placed by orthology)
- Key: -> activation, -| inhibition, => induced expression, =| repressed expression, --- binding, -+- dissociation, ..> indirect effect, -/- lost interaction, ... state change.
- VAMP1/VAMP2/VAMP3 -> the complex of SNAP23 + STX1A group (STX1A, STX1B, STX3, STX2, STX4)
- VAMP4 -> the complex of SNAP23 + STX1A group
- VAMP4 -> the complex of STX16 + STX6 + VTI1B/VTI1A
- YKT6 -> the complex of VTI1B/VTI1A + STX7
- BET1/BET1L -> the complex of SEC22B + GOSR2 + STX5
- SEC22B -> the complex of BNIP1 + USE1 + STX18

Genes
- STX1A (138076514): syntaxin 1A [K04560]
- STX1B (138076485): syntaxin 1B/2/3 [K08486]
- STX3 (138092491): syntaxin 1B/2/3 [K08486]
- STX2 (138093518): syntaxin 1B/2/3 [K08486]
- STX19 (138080371): syntaxin 11 [K08487]
- STX11 (138089939): syntaxin 11 [K08487]
- STX7 (138089674): syntaxin 7 [K08488]
- STX16 (138091066): syntaxin 16 [K08489]
- STX5 (138083414): syntaxin 5 [K08490]
- STX17 (138081335): syntaxin 17 [K08491]
- STX18 (138082073): syntaxin 18 [K08492]
- VTI1B (138069504): vesicle transport through interaction with t-SNAREs 1 [K08493]
- VTI1A (138070364): vesicle transport through interaction with t-SNAREs 1 [K08493]
- GOSR1 (138083064): Golgi SNAP receptor complex member 1 [K08495]
- GOSR2 (138083225): Golgi SNAP receptor complex member 2 [K08496]
- BNIP1 (138094561): protein transport protein SEC20 [K08497]
- STX6 (138090625): syntaxin 6 [K08498]
- BET1 (138080135): blocked early in transport 1 [K08504]
- BET1L (138083765): blocked early in transport 1 [K08504]
- USE1 (138085833): unconventional SNARE in the endoplasmic reticulum protein 1 [K08507]
- SNAP23 (138072656): synaptosomal-associated protein 23 [K08508]
- SNAP29 (138093799): synaptosomal-associated protein 29 [K08509]
- VAMP1 (138078913): vesicle-associated membrane protein 1 [K08510]
- VAMP8 (138087181): vesicle-associated membrane protein 8 [K08512]
- VAMP4 (138090546): vesicle-associated membrane protein 4 [K08513]
- VAMP7 (138070900): vesicle-associated membrane protein 7 [K08515]
- YKT6 (138079898): synaptobrevin homolog YKT6 [K08516]
- SEC22B (138072964): vesicle transport protein SEC22 [K08517]
- STX4 (138076467): syntaxin 4 [K13502]
- VAMP2 (138083874): vesicle-associated membrane protein 2 [K13504]
- VAMP3 (138090461): vesicle-associated membrane protein 3 [K13505]
